Pathway: Arginine and proline metabolism - Swingsia samuiensis
KEGG pathway ssam00330
Organism: Swingsia samuiensis (Prokaryotes > Bacteria > Alphaproteobacteria > Swingsia)
Derived from the reference map by orthology, which does not show that the pathway is active here.
Class: Metabolism > Amino acid metabolism

## Proline biosynthesis, glutamate => proline (module M00015, complete in this genome)
(1) L-Glutamate => L-Glutamyl 5-phosphate. ATP + L-Glutamate <=> ADP + L-Glutamyl 5-phosphate (R00239, EC 2.7.2.11). Catalysed by glutamate 5-kinase: E3D00_00735.
(2) L-Glutamyl 5-phosphate => L-Glutamate 5-semialdehyde. L-Glutamate 5-semialdehyde + Orthophosphate + NADP+ <=> L-Glutamyl 5-phosphate + NADPH + H+ (R03313, EC 1.2.1.41). Catalysed by glutamate-5-semialdehyde dehydrogenase: E3D00_04835.
(3) L-Glutamate 5-semialdehyde <=> (S)-1-Pyrroline-5-carboxylate. L-Glutamate 5-semialdehyde <=> (S)-1-Pyrroline-5-carboxylate + H2O (R03314). Non-enzymatic.
(4) (S)-1-Pyrroline-5-carboxylate <=> L-Proline. L-Proline + NADP+ <=> (S)-1-Pyrroline-5-carboxylate + NADPH + H+ (R01251, EC 1.5.1.2). Catalysed by pyrroline-5-carboxylate reductase: E3D00_04795.

## Proline degradation, proline => glutamate (module M00970, complete in this genome)
(1) L-Proline => (S)-1-Pyrroline-5-carboxylate. L-Proline + Quinone <=> (S)-1-Pyrroline-5-carboxylate + Hydroquinone (R01253, EC 1.5.5.2). Catalysed by RHH-type transcriptional regulator, proline utilization regulon repressor / proline dehydrogenase / delta 1-pyrroline-5-carboxylate dehydrogenase: putA (E3D00_05300), putA (E3D00_09285).
(2) (S)-1-Pyrroline-5-carboxylate <=> L-Glutamate 5-semialdehyde. L-Glutamate 5-semialdehyde <=> (S)-1-Pyrroline-5-carboxylate + H2O (R03314). Non-enzymatic.
(3) L-Glutamate 5-semialdehyde => L-Glutamate. L-Glutamate 5-semialdehyde + NADP+ + H2O <=> L-Glutamate + NADPH + H+ (R13148, EC 1.2.1.88). Catalysed by RHH-type transcriptional regulator, proline utilization regulon repressor / proline dehydrogenase / delta 1-pyrroline-5-carboxylate dehydrogenase: putA.

## Polyamine biosynthesis, arginine => agmatine => putrescine => spermidine (module M00133, partly present)
(1) L-Arginine => Agmatine. Reaction R00566. No gene is listed for this step.
(2) Agmatine => Putrescine. Reaction R01157. No gene is listed for this step.
(3) New starting compound: S-Adenosyl-L-methionine => S-Adenosylmethioninamine. S-Adenosyl-L-methionine + H+ <=> S-Adenosylmethioninamine + CO2 (R00178, EC 4.1.1.50). Catalysed by S-adenosylmethionine decarboxylase: speD (E3D00_04625).
(4) S-Adenosylmethioninamine + Putrescine => Spermidine. S-Adenosylmethioninamine + Putrescine <=> 5'-Methylthioadenosine + Spermidine (R01920, EC 2.5.1.16). Catalysed by spermidine synthase: speE (E3D00_04630).

## Further reactions
* (S)-1-Pyrroline-5-carboxylate <=> L-Proline. L-Proline + NAD+ <=> (S)-1-Pyrroline-5-carboxylate + NADH + H+ (R01248, EC 1.5.1.2). Catalysed by pyrroline-5-carboxylate reductase: E3D00_04795.
* L-Ornithine => Putrescine. L-Ornithine <=> Putrescine + CO2 (R00670, EC 4.1.1.17). Catalysed by ornithine decarboxylase: E3D00_07045.
* Creatinine <=> Creatine. Creatinine + H2O <=> Creatine (R01884, EC 3.5.2.10). Catalysed by creatinine amidohydrolase: E3D00_03980.
* L-Glutamate 5-semialdehyde => L-Glutamate. L-Glutamate 5-semialdehyde + NAD+ + H2O <=> L-Glutamate + NADH + H+ (R00245, EC 1.2.1.88). Catalysed by RHH-type transcriptional regulator, proline utilization regulon repressor / proline dehydrogenase / delta 1-pyrroline-5-carboxylate dehydrogenase: putA.
* (S)-1-Pyrroline-5-carboxylate => L-Glutamate. (S)-1-Pyrroline-5-carboxylate + NAD+ + 2 H2O <=> L-Glutamate + NADH + H+ (R00707, EC 1.2.1.88). Catalysed by RHH-type transcriptional regulator, proline utilization regulon repressor / proline dehydrogenase / delta 1-pyrroline-5-carboxylate dehydrogenase: putA.
* L-1-Pyrroline-3-hydroxy-5-carboxylate => Hydroxyproline. Hydroxyproline + NAD+ <=> L-1-Pyrroline-3-hydroxy-5-carboxylate + NADH + H+ (R03291, EC 1.5.1.2). Catalysed by pyrroline-5-carboxylate reductase: E3D00_04795.
* L-1-Pyrroline-3-hydroxy-5-carboxylate => Hydroxyproline. Hydroxyproline + NADP+ <=> L-1-Pyrroline-3-hydroxy-5-carboxylate + NADPH + H+ (R03293, EC 1.5.1.2). Catalysed by pyrroline-5-carboxylate reductase: E3D00_04795.
* L-4-Hydroxyglutamate semialdehyde => L-erythro-4-Hydroxyglutamate. L-erythro-4-Hydroxyglutamate + NADH + H+ <=> L-4-Hydroxyglutamate semialdehyde + NAD+ + H2O (R05051, EC 1.2.1.88). Catalysed by RHH-type transcriptional regulator, proline utilization regulon repressor / proline dehydrogenase / delta 1-pyrroline-5-carboxylate dehydrogenase: putA.
* L-erythro-4-Hydroxyglutamate => (4R)-4-Hydroxy-2-oxoglutarate. L-erythro-4-Hydroxyglutamate + 2-Oxoglutarate <=> (4R)-4-Hydroxy-2-oxoglutarate + L-Glutamate (R05052, EC 2.6.1.1). Catalysed by aspartate aminotransferase: E3D00_00960, E3D00_00965.
* L-1-Pyrroline-3-hydroxy-5-carboxylate => L-erythro-4-Hydroxyglutamate. L-1-Pyrroline-3-hydroxy-5-carboxylate + NAD+ + 2 H2O <=> L-erythro-4-Hydroxyglutamate + NADH + H+ (R04444, EC 1.2.1.88). Catalysed by RHH-type transcriptional regulator, proline utilization regulon repressor / proline dehydrogenase / delta 1-pyrroline-5-carboxylate dehydrogenase: putA.
* L-1-Pyrroline-3-hydroxy-5-carboxylate => L-erythro-4-Hydroxyglutamate. L-1-Pyrroline-3-hydroxy-5-carboxylate + NADP+ + 2 H2O <=> L-erythro-4-Hydroxyglutamate + NADPH + H+ (R04445, EC 1.2.1.88). Catalysed by RHH-type transcriptional regulator, proline utilization regulon repressor / proline dehydrogenase / delta 1-pyrroline-5-carboxylate dehydrogenase: putA.

## Modules complete in this genome
* Proline biosynthesis, glutamate => proline (M00015)
* Proline degradation, proline => glutamate (M00970)
